Tetrahydrofolate biosynthesis in Ligilactobacillus araffinosus DSM 20653

Class: Cofactor biosynthesis. Proteins placed by automatic annotation (unreviewed entries).

Sub-pathway: 2-amino-4-hydroxy-6-hydroxymethyl-7,8-dihydropteridine diphosphate from 7,8-dihydroneopterin triphosphate
Step 3 of 4: dihydroneopterin aldolase (EC 4.1.2.25). Genes: FC64_GL001248 (A0A0R1ZM82)
  7,8-dihydroneopterin = 6-hydroxymethyl-7,8-dihydropterin + glycolaldehyde [RHEA:10540]
Step 4 of 4: 2-amino-4-hydroxy-6-hydroxymethyldihydropteridine diphosphokinase (EC 2.7.6.3). Genes: FC64_GL001249 (A0A0R1ZG65)
  6-hydroxymethyl-7,8-dihydropterin + ATP = (7,8-dihydropterin-6-yl)methyl diphosphate + AMP + H(+) [RHEA:11412]

Sub-pathway: 7,8-dihydrofolate from 2-amino-4-hydroxy-6-hydroxymethyl-7,8-dihydropteridine diphosphate and 4-aminobenzoate
Step 1 of 2: dihydropteroate synthase (EC 2.5.1.15). Genes: FC64_GL001252 (A0A0R1ZBC7)
  (7,8-dihydropterin-6-yl)methyl diphosphate + 4-aminobenzoate = 7,8-dihydropteroate + diphosphate [RHEA:19949]

Sub-pathway: 5,6,7,8-tetrahydrofolate from 7,8-dihydrofolate
Step 1 of 1: dihydrofolate reductase (EC 1.5.1.3). Genes: FC64_GL000687 (A0A0R1ZKW5)
  (6S)-5,6,7,8-tetrahydrofolate + NADP(+) = 7,8-dihydrofolate + NADPH + H(+) [RHEA:15009]
